Xylan degradation in Lentzea xinjiangensis

Class: Glycan degradation. Proteins placed by automatic annotation (unreviewed entries).

Other members. Genes: SAMN05216188_10744 (A0A1H9KNP9)
